Organism: Schrenkiella parvula
Source: MapMan bin assignment (PLAZA 5.0)

Genes assigned to this bin (1):
- Sp7g25430

MapMan bin: RNA processing > RNA surveillance > exosome complex > EXO9 core complex > component MTR3/RRP41L
Identifier: 16.4.1.1.9
Parent bin: RNA processing > RNA surveillance > exosome complex > EXO9 core complex
